Pathway: Cysteine and methionine metabolism - Colletotrichum fioriniae
KEGG pathway cfj00270
Organism: Colletotrichum fioriniae (Eukaryotes > Fungi > Ascomycetes > Sordariomycetes)
Projected from a reference pathway through KEGG orthologs, so not all of it need apply to this organism.
Class: Metabolism > Amino acid metabolism

Cysteine and methionine are sulfur-containing amino acids. Cysteine is synthesized from serine through different pathways in different organism groups. In bacteria and plants, cysteine is converted from serine (via acetylserine) by transfer of hydrogen sulfide. In animals, methionine-derived homocysteine is used as sulfur source and its condensation product with serine (cystathionine) is converted to cysteine. Cysteine is metabolized to pyruvate in multiple routes. Methionine is an essential amino acid, which animals cannot synthesize. In bacteria and plants, methionine is synthesized from aspartate. S-Adenosylmethionine (SAM), synthesized from methionine and ATP, is a methyl group donor in many important transfer reactions including DNA methylation for regulation of gene expression. SAM may also be used to regenerate methionine in the methionine salvage pathway.

Methionine biosynthesis, aspartate => homoserine => methionine (module M00017, complete in this genome)
1. L-Aspartate => 4-Phospho-L-aspartate. ATP + L-Aspartate <=> ADP + 4-Phospho-L-aspartate (R00480, EC 2.7.2.4). Catalysed by aspartate kinase: CFIO01_01180, CFIO01_07582.
2. 4-Phospho-L-aspartate => L-Aspartate 4-semialdehyde. L-Aspartate 4-semialdehyde + Orthophosphate + NADP+ <=> 4-Phospho-L-aspartate + NADPH + H+ (R02291, EC 1.2.1.11). Catalysed by aspartate-semialdehyde dehydrogenase: CFIO01_09398.
3. L-Aspartate 4-semialdehyde <=> L-Homoserine. L-Homoserine + NAD+ <=> L-Aspartate 4-semialdehyde + NADH + H+ (R01773, EC 1.1.1.3). Catalysed by homoserine dehydrogenase: CFIO01_10910. Alternatively: L-Homoserine + NADP+ <=> L-Aspartate 4-semialdehyde + NADPH + H+ (R01775, EC 1.1.1.3). Catalysed by homoserine dehydrogenase: CFIO01_10910.
4. L-Homoserine <=> O-Succinyl-L-homoserine. Succinyl-CoA + L-Homoserine <=> CoA + O-Succinyl-L-homoserine (R01777, EC 2.3.1.46). Catalysed by homoserine O-acetyltransferase/O-succinyltransferase: CFIO01_01181, CFIO01_03083.
5. O-Succinyl-L-homoserine => L-Cystathionine. O-Succinyl-L-homoserine + L-Cysteine <=> L-Cystathionine + Succinate (R03260, EC 2.5.1.48). Catalysed by cystathionine gamma-synthase: CFIO01_10243, CFIO01_13309.
6. From the product of step 3: L-Homoserine => O-Phospho-L-homoserine. ATP + L-Homoserine <=> ADP + O-Phospho-L-homoserine (R01771, EC 2.7.1.39). Catalysed by homoserine kinase: CFIO01_11509.
7. O-Phospho-L-homoserine => L-Cystathionine. Reaction R13363. No gene is listed for this step.
8. L-Cystathionine => L-Homocysteine. L-Cystathionine + H2O <=> L-Homocysteine + Ammonia + Pyruvate (R01286, EC 4.4.1.13). Catalysed by cysteine-S-conjugate beta-lyase: CFIO01_12728.
9. L-Homocysteine => L-Methionine. 5-Methyltetrahydropteroyltri-L-glutamate + L-Homocysteine <=> Tetrahydropteroyltri-L-glutamate + L-Methionine (R04405, EC 2.1.1.14). Catalysed by 5-methyltetrahydropteroyltriglutamate--homocysteine methyltransferase: CFIO01_12468.

Methionine salvage pathway (module M00034, complete in this genome)
1. L-Methionine => S-Adenosyl-L-methionine. Orthophosphate + Diphosphate + S-Adenosyl-L-methionine <=> ATP + L-Methionine + H2O (R00177, EC 2.5.1.6). Catalysed by S-adenosylmethionine synthetase: CFIO01_12056.
2. S-Adenosyl-L-methionine => S-Adenosylmethioninamine. S-Adenosyl-L-methionine + H+ <=> S-Adenosylmethioninamine + CO2 (R00178, EC 4.1.1.50). Catalysed by S-adenosylmethionine decarboxylase: CFIO01_09738.
3. S-Adenosylmethioninamine => 5'-Methylthioadenosine. S-Adenosylmethioninamine + Putrescine <=> 5'-Methylthioadenosine + Spermidine (R01920, EC 2.5.1.16). Catalysed by spermidine synthase: CFIO01_09853.
4. 5'-Methylthioadenosine => 5-Methylthio-D-ribose. Reaction R01401. No gene is listed for this step.
5. 5-Methylthio-D-ribose => S-Methyl-5-thio-D-ribose 1-phosphate. Reaction R04143. No gene is listed for this step.
  Alternative to steps 4-5: 5'-Methylthioadenosine => S-Methyl-5-thio-D-ribose 1-phosphate. 5'-Methylthioadenosine + Orthophosphate <=> Adenine + S-Methyl-5-thio-D-ribose 1-phosphate (R01402, EC 2.4.2.28). Catalysed by 5'-methylthioadenosine phosphorylase: CFIO01_06332.
6. S-Methyl-5-thio-D-ribose 1-phosphate <=> S-Methyl-5-thio-D-ribulose 1-phosphate (R04420, EC 5.3.1.23). Catalysed by methylthioribose-1-phosphate isomerase: CFIO01_10891.
7. S-Methyl-5-thio-D-ribulose 1-phosphate => 2,3-Diketo-5-methylthiopentyl-1-phosphate. S-Methyl-5-thio-D-ribulose 1-phosphate <=> 2,3-Diketo-5-methylthiopentyl-1-phosphate + H2O (R07392, EC 4.2.1.109). Catalysed by methylthioribulose-1-phosphate dehydratase: CFIO01_13240.
8. 2,3-Diketo-5-methylthiopentyl-1-phosphate => 2-Hydroxy-3-keto-5-methylthiopentenyl-1-phosphate. Reaction R07393. No gene is listed for this step.
9. 2-Hydroxy-3-keto-5-methylthiopentenyl-1-phosphate => 1,2-Dihydroxy-5-(methylthio)pent-1-en-3-one. Reaction R07394. No gene is listed for this step.
  Alternative to steps 8-9: 2,3-Diketo-5-methylthiopentyl-1-phosphate => 1,2-Dihydroxy-5-(methylthio)pent-1-en-3-one. 2,3-Diketo-5-methylthiopentyl-1-phosphate + H2O <=> 1,2-Dihydroxy-5-(methylthio)pent-1-en-3-one + Orthophosphate (R07395, EC 3.1.3.77). Catalysed by enolase-phosphatase E1: CFIO01_11885.
10. 1,2-Dihydroxy-5-(methylthio)pent-1-en-3-one => 4-Methylthio-2-oxobutanoic acid. 1,2-Dihydroxy-5-(methylthio)pent-1-en-3-one + Oxygen <=> 4-Methylthio-2-oxobutanoic acid + Formate (R07364, EC 1.13.11.54). Catalysed by 1,2-dihydroxy-3-keto-5-methylthiopentene dioxygenase: CFIO01_10656.
11. 4-Methylthio-2-oxobutanoic acid => L-Methionine. Reaction R07396 or R12507. No gene is listed for this step.

Methionine degradation (module M00035, complete in this genome)
1. L-Methionine => S-Adenosyl-L-methionine. Reaction R00177 (CFIO01_12056), as in step 1 of module M00034.
2. S-Adenosyl-L-methionine => S-Adenosyl-L-homocysteine. S-Adenosyl-L-methionine + DNA cytosine <=> S-Adenosyl-L-homocysteine + 5-Methylcytosine in DNA (R04858, EC 2.1.1.37). Catalysed by DNA (cytosine-5)-methyltransferase 1: CFIO01_04232, CFIO01_12779.
3. S-Adenosyl-L-homocysteine => L-Homocysteine. S-Adenosyl-L-homocysteine + H2O <=> Adenosine + L-Homocysteine (R00192, EC 3.13.2.1). Catalysed by adenosylhomocysteinase: CFIO01_00343.
4. L-Serine + L-Homocysteine => L-Cystathionine. L-Serine + L-Homocysteine <=> L-Cystathionine + H2O (R01290, EC 4.2.1.22). Catalysed by cystathionine beta-synthase: CFIO01_02868.

Further reactions
  L-Cystathionine <=> L-Cysteine. L-Cystathionine + H2O <=> L-Cysteine + Ammonia + 2-Oxobutanoate (R01001, EC 4.4.1.1). Catalysed by cystathionine gamma-lyase: CFIO01_11779.
  O-Acetyl-L-serine + Hydrogen sulfide => L-Cysteine. O-Acetyl-L-serine + Hydrogen sulfide <=> L-Cysteine + Acetate (R00897, EC 2.5.1.47). Catalysed by cysteine synthase: CFIO01_10043, CFIO01_13181; O-acetylhomoserine/O-acetylserine sulfhydrylase: CFIO01_01902, CFIO01_07912, CFIO01_10885, CFIO01_13351.
  1,2-Dihydroxy-5-(methylthio)pent-1-en-3-one => 3-(Methylthio)propanoate. 1,2-Dihydroxy-5-(methylthio)pent-1-en-3-one + Oxygen <=> 3-(Methylthio)propanoate + Formate + CO (R07363, EC 1.13.11.53). Catalysed by 1,2-dihydroxy-3-keto-5-methylthiopentene dioxygenase: CFIO01_10656.
  L-Homocysteine => L-Methionine. S-Methyl-L-methionine + L-Homocysteine <=> 2 L-Methionine (R11063, EC 2.1.1.10). Catalysed by homocysteine S-methyltransferase: CFIO01_12444.
  L-Homoserine => O-Acetyl-L-homoserine. Acetyl-CoA + L-Homoserine <=> CoA + O-Acetyl-L-homoserine (R01776, EC 2.3.1.31). Catalysed by homoserine O-acetyltransferase/O-succinyltransferase: CFIO01_01181, CFIO01_03083.
  O-Acetyl-L-homoserine => L-Homocysteine. O-Acetyl-L-homoserine + Thiosulfate + Thioredoxin + H+ <=> L-Homocysteine + Sulfite + Thioredoxin disulfide + Acetate (R02026). Catalysed by cystathionine gamma-synthase: CFIO01_10243, CFIO01_13309.
  O-Acetyl-L-homoserine => L-Cystathionine. O-Acetyl-L-homoserine + L-Cysteine <=> L-Cystathionine + Acetate (R03217, EC 2.5.1.48). Catalysed by cystathionine gamma-synthase: CFIO01_10243, CFIO01_13309.
  O-Succinyl-L-homoserine => 2-Oxobutanoate. O-Succinyl-L-homoserine + H2O <=> 2-Oxobutanoate + Succinate + Ammonia (R00999, EC 2.5.1.48). Catalysed by cystathionine gamma-synthase: CFIO01_10243, CFIO01_13309.
  2-Oxobutanoate <=> (S)-2-Aminobutanoate. (S)-2-Aminobutanoate + 2-Oxoglutarate <=> 2-Oxobutanoate + L-Glutamate (R10991, EC 2.6.1.42). Catalysed by branched-chain amino acid aminotransferase: CFIO01_00856, CFIO01_03409, CFIO01_03578, CFIO01_03609, CFIO01_05156.
  (S)-2-Aminobutanoate => gamma-L-Glutamyl-L-2-aminobutyrate. ATP + L-Glutamate + (S)-2-Aminobutanoate <=> ADP + Orthophosphate + gamma-L-Glutamyl-L-2-aminobutyrate (R10993, EC 6.3.2.2). Catalysed by glutamate---cysteine ligase catalytic subunit: CFIO01_04445; glutamate---cysteine ligase regulatory subunit: CFIO01_10576.
  gamma-L-Glutamyl-L-2-aminobutyrate => Ophthalmate. ATP + gamma-L-Glutamyl-L-2-aminobutyrate + Glycine <=> ADP + Orthophosphate + Ophthalmate (R10994, EC 6.3.2.3). Catalysed by glutathione synthase: CFIO01_10601.
  O-Succinyl-L-homoserine => L-Homocysteine. O-Succinyl-L-homoserine + Hydrogen sulfide <=> L-Homocysteine + Succinate (R01288, EC 2.5.1.48). Catalysed by cystathionine gamma-synthase: CFIO01_10243, CFIO01_13309.
  L-Cysteine <=> Pyruvate. L-Cysteine + H2O <=> Hydrogen sulfide + Pyruvate + Ammonia (R00782, EC 4.4.1.1, 4.4.1.13). Catalysed by cystathionine gamma-lyase: CFIO01_11779; cysteine-S-conjugate beta-lyase: CFIO01_12728.
  L-Cysteine => 3-Sulfino-L-alanine. L-Cysteine + Oxygen <=> 3-Sulfino-L-alanine (R00893, EC 1.13.11.20). Catalysed by cysteine dioxygenase: CFIO01_00039.
  3-Sulfino-L-alanine => 3-Sulfinylpyruvate. 3-Sulfino-L-alanine + 2-Oxoglutarate <=> 3-Sulfinylpyruvate + L-Glutamate (R02619, EC 2.6.1.1). Catalysed by aspartate aminotransferase, cytoplasmic: CFIO01_01828, CFIO01_08161, CFIO01_11788; aspartate aminotransferase, mitochondrial: CFIO01_00705.
  Mercaptopyruvate => Pyruvate. Mercaptopyruvate + Thioredoxin <=> Hydrogen sulfide + Pyruvate + Thioredoxin disulfide (R03105, EC 2.8.1.2). Catalysed by thiosulfate/3-mercaptopyruvate sulfurtransferase: CFIO01_12284.
  L-Cysteine <=> Mercaptopyruvate. L-Cysteine + 2-Oxoglutarate <=> Mercaptopyruvate + Glutamate (R00896, EC 2.6.1.1). Catalysed by aspartate aminotransferase, cytoplasmic: CFIO01_01828, CFIO01_08161, CFIO01_11788; aspartate aminotransferase, mitochondrial: CFIO01_00705.
  L-Cysteate <=> 3-Sulfopyruvate. L-Cysteate + 2-Oxoglutarate <=> 3-Sulfopyruvate + L-Glutamate (R02433, EC 2.6.1.1). Catalysed by aspartate aminotransferase, cytoplasmic: CFIO01_01828, CFIO01_08161, CFIO01_11788; aspartate aminotransferase, mitochondrial: CFIO01_00705.
  L-Cystine => Thiocysteine. L-Cystine + H2O <=> Pyruvate + Ammonia + Thiocysteine (R02408, EC 4.4.1.1, 4.4.1.13). Catalysed by cystathionine gamma-lyase: CFIO01_11779; cysteine-S-conjugate beta-lyase: CFIO01_12728.
  L-Serine => Dehydroalanine. L-Serine <=> Dehydroalanine + H2O (R00590, EC 4.3.1.17). Catalysed by L-serine/L-threonine ammonia-lyase: CFIO01_10533.
  O-Phospho-L-serine <=> 3-Phosphonooxypyruvate. O-Phospho-L-serine + 2-Oxoglutarate <=> 3-Phosphonooxypyruvate + L-Glutamate (R04173, EC 2.6.1.52). Catalysed by phosphoserine aminotransferase: CFIO01_02462.
  3-Phosphonooxypyruvate <=> 3-Phospho-D-glycerate. 3-Phospho-D-glycerate + NAD+ <=> 3-Phosphonooxypyruvate + NADH + H+ (R01513, EC 1.1.1.95). Catalysed by D-3-phosphoglycerate dehydrogenase / 2-oxoglutarate reductase: CFIO01_06349, CFIO01_06910.
  O-Phospho-L-serine => L-Cysteine. O-Phospho-L-serine + Hydrogen sulfide <=> L-Cysteine + Orthophosphate (R07274, EC 2.5.1.47). Catalysed by cysteine synthase: CFIO01_10043, CFIO01_13181.
  1-Aminocyclopropane-1-carboxylate => 2-Oxobutanoate. 1-Aminocyclopropane-1-carboxylate + H2O <=> 2-Oxobutanoate + Ammonia (R00997, EC 3.5.99.7). Catalysed by 1-aminocyclopropane-1-carboxylate deaminase: CFIO01_05429, CFIO01_07978.
  L-Methionine S-oxide => L-Methionine. L-Methionine + Thioredoxin disulfide + H2O <=> L-Methionine S-oxide + Thioredoxin (R02025, EC 1.8.4.14). Catalysed by L-methionine (R)-S-oxide reductase: CFIO01_09851.
  (2R)-3-Sulfolactate <=> 3-Sulfopyruvate. (2R)-3-Sulfolactate + NAD+ <=> 3-Sulfopyruvate + NADH + H+ (R07136, EC 1.1.1.37). Catalysed by malate dehydrogenase: CFIO01_01713, CFIO01_12346, CFIO01_13106.

Other genes on the map
  CFIO01_05667: hypothetical protein [K00838; EC 2.6.1.57, 2.6.1.39, 2.6.1.27, 2.6.1.5]
  CFIO01_06036: aromatic amino acid aminotransferase [K00838; EC 2.6.1.57, 2.6.1.39, 2.6.1.27, 2.6.1.5]
  CFIO01_12021: aromatic amino acid aminotransferase [K00838; EC 2.6.1.57, 2.6.1.39, 2.6.1.27, 2.6.1.5]

Compounds on the reference map, across all species
S-Adenosyl-L-methionine; S-Adenosyl-L-homocysteine; Pyruvate; L-Alanine; L-Aspartate; Glutathione; Sulfate; L-Serine; L-Methionine; Sulfite; L-Cysteine; 2-Oxobutanoate; L-Homocysteine; 5'-Methylthioadenosine; 3-Phospho-D-glycerate; L-Homoserine; Hydrogen sulfide; Methanethiol; L-Aspartate 4-semialdehyde; L-Cystine; L-Cysteate; 3-Sulfino-L-alanine; D-Cysteine; Mercaptopyruvate; O-Acetyl-L-serine; O-Phospho-L-serine; O-Acetyl-L-homoserine; O-Phospho-L-homoserine; O-Succinyl-L-homoserine; S-Adenosylmethioninamine; 4-Methylthio-2-oxobutanoic acid; 1-Aminocyclopropane-1-carboxylate; L-Homocystine; Thiocysteine; Dehydroalanine; L-Cystathionine; (S)-2-Aminobutanoate; L-Methionine S-oxide; 4-Phospho-L-aspartate; 5-Methylthio-D-ribose; N-Formylmethionine; 3-Phosphonooxypyruvate; S-Inosyl-L-homocysteine; S-Ribosyl-L-homocysteine; S-Methyl-5-thio-D-ribose 1-phosphate; S-Methyl-5-thio-D-ribulose 1-phosphate; Nicotianamine; Aminoacyl-L-methionine; S-Glutathionyl-L-cysteine; 3-Sulfinylpyruvate; 3-Sulfopyruvate; 3-Mercaptolactate; S-Sulfo-L-cysteine; Ethylene; 3-(Methylthio)propanoate; Sulfur dioxide; 1-Deoxy-D-xylulose 5-phosphate; HSO3-; (S)-3-Sulfolactate; (2R)-3-Sulfolactate; 1,2-Dihydroxy-5-(methylthio)pent-1-en-3-one; 2,3-Diketo-5-methylthiopentyl-1-phosphate; 2-Hydroxy-3-keto-5-methylthiopentenyl-1-phosphate; N-Acyl-L-homoserine lactone; 5'-S-Methyl-5'-thioinosine; gamma-L-Glutamyl-L-2-aminobutyrate; Ophthalmate; S-Methyl-1-thio-D-xylulose 5-phosphate

Modules complete in this genome
  Methionine degradation (M00035)
  Methionine salvage pathway (M00034)
  Cysteine biosynthesis, homocysteine + serine => cysteine (M00338)
  Methionine biosynthesis, aspartate => homoserine => methionine (M00017)

Related pathways
  Glycolysis / Gluconeogenesis; Alanine, aspartate and glutamate metabolism; Glycine, serine and threonine metabolism; Valine, leucine and isoleucine biosynthesis; Taurine and hypotaurine metabolism; Glutathione metabolism; Pyruvate metabolism; Propanoate metabolism; Pantothenate and CoA biosynthesis; Terpenoid backbone biosynthesis; Sulfur metabolism
